One subsystem of EMBL GEMs Hymenobacter glacialis CCM 8648, a genome-scale metabolic model of Hymenobacter glacialis CCM 8648: 11 reactions and 13 genes.
The model file names no subsystems; reactions are grouped by the subsystem or pathway that their identifiers have in BiGG, VMH, KEGG or MetaCyc, so a group may be only a fragment of its pathway.

1. Glucose dehydrogenase (ubiquinone-8 as acceptor) (periplasm)
   Ubiquinone-8 [cytosol] + D-Glucose [periplasm] + H2O [periplasm] -> Ubiquinol-8 [cytosol] + D-Gluconate [periplasm] + H+ [periplasm]
   Genes: WP_070735178.1

2. L-Lactate dehydrogenase (ubiquinone), EC 1.1.2.3
   L-Lactate + Ubiquinone-8 -> Pyruvate + Ubiquinol-8  (cytosol)
   Genes: WP_070733487.1 and WP_070734092.1 and WP_070734215.1

3. L-Lactate dehydrogenase (menaquinone), EC 1.1.2.3
   L-Lactate + Menaquinone 8 -> Menaquinol 8 + Pyruvate  (cytosol)
   Genes: WP_070733487.1 and WP_070734092.1 and WP_070734215.1

4. NADH dehydrogenase (menaquinone-8 & 0 protons)
   H+ + Menaquinone 8 + Nicotinamide adenine dinucleotide - reduced -> Menaquinol 8 + Nicotinamide adenine dinucleotide  (cytosol)
   Genes: WP_070732834.1

5. NADH dehydrogenase (ubiquinone-8 )
   H+ + Nicotinamide adenine dinucleotide - reduced + Ubiquinone-8 -> Nicotinamide adenine dinucleotide + Ubiquinol-8  (cytosol)
   Genes: WP_070732834.1

6. NADPH Quinone Reductase (Ubiquinone-8)
   H+ + Nicotinamide adenine dinucleotide phosphate - reduced + Ubiquinone-8 -> Nicotinamide adenine dinucleotide phosphate + Ubiquinol-8  (cytosol)
   Genes: WP_070735547.1

7. QRr
   H+ + Nicotinamide adenine dinucleotide phosphate - reduced + Ubiquinone -> Nicotinamide adenine dinucleotide phosphate + Ubiquinol  (cytosol)
   Genes: WP_070731834.1

8. Thioredoxin reductase (NADPH), EC 1.8.1.9
   H+ + Nicotinamide adenine dinucleotide phosphate - reduced + Oxidized thioredoxin -> Nicotinamide adenine dinucleotide phosphate + Reduced thioredoxin  (cytosol)
   Genes: WP_070731729.1 or WP_070732140.1 or WP_070732791.1 or (WP_070731729.1 and WP_070731829.1) or (WP_070731729.1 and WP_070733560.1) or (WP_070731729.1 and WP_070733656.1)

9. Thiosulfate Dehydrogenase ubiquinone 8  periplasm
   Ubiquinol-8 [cytosol] + 2 H+ [periplasm] + Thiosulfate [periplasm] -> 2 H+ [cytosol] + Ubiquinone-8 [cytosol] + Hydrogen sulfide [periplasm] + Sulfite [periplasm]

10. NADH dehydrogenase (demethylmenaquinone-8 & 0 protons)
   2-Demethylmenaquinone 8 + H+ + Nicotinamide adenine dinucleotide - reduced -> 2-Demethylmenaquinol 8 + Nicotinamide adenine dinucleotide  (cytosol)
   Genes: WP_070732834.1

11. Thiosulfate Dehydrogenase Demethylmenaquinol 8  periplasm
   2-Demethylmenaquinol 8 [cytosol] + 2 H+ [periplasm] + Thiosulfate [periplasm] -> 2-Demethylmenaquinone 8 [cytosol] + 2 H+ [cytosol] + Hydrogen sulfide [periplasm] + Sulfite [periplasm]

Genes: WP_070735178.1, WP_070733487.1, WP_070734092.1, WP_070734215.1, WP_070732834.1, WP_070735547.1, WP_070731834.1, WP_070731729.1, WP_070732140.1, WP_070732791.1, WP_070731829.1, WP_070733560.1, WP_070733656.1

Subsystem: Oxidative Phosphorylation